Organism: Didymodactylos carnosus. Proteins placed by automatic annotation (unreviewed entries).

Sub-pathway: D-glucuronate from myo-inositol
Step 1 of 1: inositol oxygenase (EC 1.13.99.1). Genes: GPM918_LOCUS5338 (A0A813V4I6)
  myo-inositol + O2 = D-glucuronate + H2O + H(+) [RHEA:23696]

Pathway: myo-inositol degradation into D-glucuronate (polyol metabolism) in Didymodactylos carnosus.
